Cell cycle organisation > mitosis and meiosis > meiotic recombination > DNA strand exchange > RPA presynaptic filament assembly factor complex > component RPA3
Populus trichocarpa, MapMan bin assignment (PLAZA 5.0)

Identifier: 13.3.5.4.4.3
Parent bin: Cell cycle organisation > mitosis and meiosis > meiotic recombination > DNA strand exchange > RPA presynaptic filament assembly factor complex

Genes assigned to this bin (3):
- LOC7475895 (replication protein A 14 kDa subunit B-like)
- LOC7492250 (replication protein A 14 kDa subunit A)
- LOC18100634 (replication protein A 14 kDa subunit A)
